Cyanoamino acid metabolism - Bisgaardia hudsonensis
KEGG pathway bhud00460
Organism: Bisgaardia hudsonensis (Prokaryotes > Bacteria > other Gammaproteobacteria > Bisgaardia)
Projected from a reference pathway through KEGG orthologs, so not all of it need apply to this organism.
Class: Metabolism > Metabolism of other amino acids

Reactions:
L-Aspartate => L-Asparagine. ATP + L-Aspartate + Ammonia <=> AMP + Diphosphate + L-Asparagine (R00483, EC 6.3.1.1). Catalysed by aspartate--ammonia ligase: A6A11_00715.
Glycine <=> L-Serine. 5,10-Methylenetetrahydrofolate + Glycine + H2O <=> Tetrahydrofolate + L-Serine (R00945, EC 2.1.2.1). Catalysed by glycine hydroxymethyltransferase: glyA (A6A11_07400).
